Alpha-ribazole biosynthesis in Ewingella americana

Class: Nucleoside biosynthesis. Proteins placed by automatic annotation (unreviewed entries).

Sub-pathway: alpha-ribazole from 5,6-dimethylbenzimidazole
Step 1 of 2: nicotinate-nucleotide--dimethylbenzimidazole phosphoribosyltransferase (EC 2.4.2.21). Genes: cobT (EAH77_08310, A0A502GL04)
  5,6-dimethylbenzimidazole + nicotinate beta-D-ribonucleotide = alpha-ribazole 5'-phosphate + nicotinate + H(+) [RHEA:11196]
